Tetrahydrofolate biosynthesis in Tolypothrix bouteillei VB521301

Class: Cofactor biosynthesis. Proteins placed by automatic annotation (unreviewed entries).

Sub-pathway: 2-amino-4-hydroxy-6-hydroxymethyl-7,8-dihydropteridine diphosphate from 7,8-dihydroneopterin triphosphate
Step 3 of 4: dihydroneopterin aldolase (EC 4.1.2.25). Genes: folB (DA73_0400028990, A0A0C1MYN9)
  7,8-dihydroneopterin = 6-hydroxymethyl-7,8-dihydropterin + glycolaldehyde [RHEA:10540]
Step 4 of 4: 2-amino-4-hydroxy-6-hydroxymethyldihydropteridine diphosphokinase (EC 2.7.6.3). Genes: folK (DA73_0400012195, A0A0C1QXI6)
  6-hydroxymethyl-7,8-dihydropterin + ATP = (7,8-dihydropterin-6-yl)methyl diphosphate + AMP + H(+) [RHEA:11412]
